2-deoxy-D-ribose 1-phosphate degradation in Bizionia paragorgiae

Class: Carbohydrate degradation. Proteins placed by automatic annotation (unreviewed entries).

Sub-pathway: D-glyceraldehyde 3-phosphate and acetaldehyde from 2-deoxy-alpha-D-ribose 1-phosphate
Step 2 of 2: deoxyribose-phosphate aldolase (EC 4.1.2.4). Genes: deoC (SAMN04487990_106168, A0A1H3YG21)
  2-deoxy-D-ribose 5-phosphate = D-glyceraldehyde 3-phosphate + acetaldehyde [RHEA:12821]
